A KEGG organism pathway
Organism: Aeromonas rivuli (Prokaryotes > Bacteria > other Gammaproteobacteria > Aeromonas)
Derived from the reference map by orthology, which does not show that the pathway is active here.

[Genes]
- rnc (KYK33_16700): ribonuclease III [K03685; EC 3.1.26.3]
- orn (KYK33_16165): oligoribonuclease [K13288; EC 3.1.-.-]
- KYK33_10985: serine protein kinase RIO [K07178; EC 2.7.11.1]

Name of this pathway: Ribosome biogenesis in eukaryotes - Aeromonas rivuli
KEGG pathway ariv03008
Class: Genetic Information Processing > Translation
